Siroheme biosynthesis in Sinorhizobium alkalisoli

Class: Porphyrin-containing compound metabolism. Proteins placed by automatic annotation (unreviewed entries).

Sub-pathway: sirohydrochlorin from precorrin-2
Step 1 of 1: precorrin-2 dehydrogenase (EC 1.3.1.76). Genes: A8M32_04170 (A0A1E3VG75), A8M32_07795 (A0A1E3VG83)
  precorrin-2 + NAD(+) = sirohydrochlorin + NADH + 2 H(+) [RHEA:15613]

Not placed at a step:
Other members. Genes: A8M32_10240 (A0A1E3VC93)
